A KEGG organism pathway
Organism: Agromyces marinus (Prokaryotes > Bacteria > Actinomycetota > Agromyces)
Projected from a reference pathway through KEGG orthologs, so not all of it need apply to this organism.
Only part of this genome's gene assignments is listed here.

## Genes
  secA (DSM26151_09510): Protein translocase subunit SecA [K03070; EC 7.4.2.8]
  secD (DSM26151_16480): preprotein translocase subunit SecD [K03072]
  secE (DSM26151_04520): preprotein translocase subunit SecE [K03073]
  secF (DSM26151_16470): preprotein translocase subunit SecF [K03074]
  secG (DSM26151_15820): preprotein translocase subunit SecG [K03075]
  secY (DSM26151_23360): preprotein translocase subunit SecY [K03076]
  lepB (DSM26151_17650): Signal peptidase I [K03100; EC 3.4.21.89]
  lspA (DSM26151_13150): Lipoprotein signal peptidase [K03101; EC 3.4.23.36]
  ffh (DSM26151_17930): Signal recognition particle protein [K03106; EC 3.6.5.4]
  ftsY (DSM26151_17950): fused signal recognition particle receptor [K03110]
  tatA (DSM26151_14740): sec-independent protein translocase protein TatA [K03116]
  tatB (DSM26151_19640): sec-independent protein translocase protein TatB [K03117]
  tatC (DSM26151_14730): sec-independent protein translocase protein TatC [K03118]
  yidC (DSM26151_30190): YidC/Oxa1 family membrane protein insertase [K03217]

The pathway described above: Protein export - Agromyces marinus
KEGG pathway amau03060
Class: Genetic Information Processing > Folding, sorting and degradation

The protein export is the active transport of proteins from the cytoplasm to the exterior of the cell, or to the periplasmic compartment in Gram-negative bacteria. The sec dependent pathway is the general protein export system that transports newly synthesized proteins into or across the cell membrane. The translocation channel is formed from a conserved trimeric membrane protein complex, called the Sec61/SecY complex. The twin-arginine translocation (Tat) pathway is another protein transport system that transports folded proteins in bacteria, archaea, and chloroplasts. Many Tat systems comprise three functionally different membrane proteins, TatA, TatB, and TatC, but TatA and TatE seem to have overlapping functions, with TatA having by far the more important role.
